MapMan bin: Coenzyme metabolism > phylloquinone biosynthesis > salvage phytyl-diphosphate biosynthesis
Species: Anthoceros agrestis
Database: MapMan bin assignment (PLAZA 5.0)
Identifier: 7.14.1
Parent bin: Coenzyme metabolism > phylloquinone biosynthesis
Child terms with annotated genes: Coenzyme metabolism > phylloquinone biosynthesis > salvage phytyl-diphosphate biosynthesis > phytyl-phosphate kinase (VTE6) (1)

Coenzyme metabolism > phylloquinone biosynthesis > salvage phytyl-diphosphate biosynthesis > phytyl-phosphate kinase (VTE6) (1):
- AagrBONN_evm.TU.Sc2ySwM_228.4605
